Organism: Stylonychia lemnae. Proteins placed by automatic annotation (unreviewed entries).

Sub-pathway: 5-amino-1-(5-phospho-D-ribosyl)imidazole-4-carboxamide from 5-amino-1-(5-phospho-D-ribosyl)imidazole-4-carboxylate
Step 2 of 2: adenylosuccinate lyase (EC 4.3.2.2). Genes: Contig3781.g4047 (STYLEM_18897, A0A078B5R4)
  N(6)-(1,2-dicarboxyethyl)-AMP = fumarate + AMP [RHEA:16853]
  (2S)-2-[5-amino-1-(5-phospho-beta-D-ribosyl)imidazole-4-carboxamido]succinate = 5-amino-1-(5-phospho-beta-D-ribosyl)imidazole-4-carboxamide + fumarate [RHEA:23920]

Pathway: IMP biosynthesis via de novo pathway (purine metabolism) in Stylonychia lemnae.
